# Nitrotoluene degradation - Desulfurobacterium thermolithotrophum
KEGG pathway dte00633
Organism: Desulfurobacterium thermolithotrophum (Prokaryotes > Bacteria > Aquificota > Desulfurobacterium)
Genes are placed on KEGG's reference pathway by orthology. The organism may not use every step.
Class: Metabolism > Xenobiotics biodegradation and metabolism

## Reactions
  2,4-Diamino-6-nitrotoluene <=> 2,4-Diamino-6-hydroxylaminotoluene (R08034, EC 1.12.99.6, 1.2.7.1, 1.2.7.4). Catalysed by pyruvate ferredoxin oxidoreductase alpha subunit: Dester_1071; pyruvate ferredoxin oxidoreductase beta subunit: Dester_1070; pyruvate ferredoxin oxidoreductase delta subunit: Dester_1072; pyruvate ferredoxin oxidoreductase gamma subunit: Dester_1073; anaerobic carbon-monoxide dehydrogenase iron sulfur subunit: Dester_0418, Dester_0523; anaerobic carbon-monoxide dehydrogenase catalytic subunit: Dester_0417, Dester_0833; hydrogenase large subunit: Dester_0454; hydrogenase small subunit: Dester_0453.

## Compounds on the reference map, across all species
4-Cresol; (S)-Methylmalonate semialdehyde; 2,4-Dinitrotoluene; 2,4-Diaminotoluene; Trinitrotoluene; 4-Hydroxylamino-2,6-dinitrotoluene; 2-Hydroxylamino-4,6-dinitrotoluene; 4-Amino-2,6-dinitrotoluene; 2-Amino-4,6-dinitrotoluene; 2,4-Diamino-6-nitrotoluene; 2,6-Diamino-4-nitrotoluene; 2-Amino-4-nitrotoluene; 2,4-Diamino-6-hydroxylaminotoluene; 2,4,6-Triaminotoluene; 2,4,6-Trihydroxytoluene; 2,4-Dihydroxylamino-6-nitrotoluene; 4-Amino-2-hydroxylamino-6-nitrotoluene; 4,4',6,6'-Tetranitro-2,2'-azoxytoluene; 2,4',6,6'-Tetranitro-2',4-azoxytoluene; 2,2',6,6'-Tetranitro-4,4'-azoxytoluene; 2-Amino-5-hydroxyl-4-hydroxylamino-6-nitrotoluene; 4-Acetamido-2-amino-6-nitrotoluene; 4-Methyl-5-nitrocatechol; 2-Hydroxy-5-methylquinone; 2,4,5-Trihydroxytoluene; cis,cis-2,4-Dihydroxy-5-methyl-6-oxo-2,4-hexadienoate; 4-Amino-2-nitrotoluene

## Related pathways
  Valine, leucine and isoleucine degradation
